Citric Acid Cycle in Herbidospora sakaeratensis NBRC 102641
Subsystem of EMBL GEMs Herbidospora sakaeratensis NBRC 102641, a genome-scale metabolic model of Herbidospora sakaeratensis NBRC 102641. It holds 9 reactions and 16 genes.
The model file names no subsystems; reactions are grouped by the subsystem or pathway that their identifiers have in BiGG, VMH, KEGG or MetaCyc, so a group may be only a fragment of its pathway.

1. Oxoglutarate dehydrogenase (dihydrolipoamide S-succinyltransferase), EC 2.3.1.61
   Coenzyme A + S Succinyldihydrolipoamide -> Succinyl-CoA + Dihydrolipoamide  (cytosol)
   Genes: WP_062331073.1 or WP_063818099.1

2. Succinyl-CoA synthetase (ADP-forming), EC 6.2.1.5
   ATP + Coenzyme A + Succinate <-> ADP + Phosphate + Succinyl-CoA  (cytosol)
   Genes: WP_062337636.1 and WP_062337638.1

3. Fumarase, EC 4.2.1.2
   Fumarate + H2O <-> L-Malate  (cytosol)
   Genes: WP_062338978.1 or WP_062339729.1 or WP_083976911.1

4. Malate dehydrogenase, EC 1.1.1.37
   L-Malate + Nicotinamide adenine dinucleotide <-> H+ + Nicotinamide adenine dinucleotide - reduced + Oxaloacetate  (cytosol)
   Genes: WP_062341377.1

5. Citrate synthase, EC 2.3.3.3
   Acetyl-CoA + H2O + Oxaloacetate -> Citrate + Coenzyme A + H+  (cytosol)
   Genes: WP_062334592.1 or WP_062337614.1 or WP_062337868.1

6. Aconitase, EC 4.2.1.3
   Citrate <-> Isocitrate  (cytosol)
   Genes: WP_062334086.1

7. Isocitrate dehydrogenase (NADP), EC 1.1.1.42
   Isocitrate + Nicotinamide adenine dinucleotide phosphate <-> 2-Oxoglutarate + CO2 + Nicotinamide adenine dinucleotide phosphate - reduced  (cytosol)
   Genes: WP_062337609.1

8. 2 oxoglutarate decarboxylase, EC 4.1.1.71
   2-Oxoglutarate + H+ -> CO2 + Succinic semialdehyde  (cytosol)
   Genes: WP_062332274.1 or WP_062342198.1

9. Citrate lyase, EC 4.1.3.6
   Citrate -> Acetate + Oxaloacetate  (cytosol)
   Genes: WP_062334898.1